KHDC4: predicted functional interactions
Reactome functional interaction network. Organism: Homo sapiens.

KHDC4 has a predicted functional interaction (classifier score) with PUF60 (0.91), RBM39 (0.91), U2AF2 (0.91).